Auxin signalling

Organism: Medicago truncatula
Source: Plant Reactome R-MTR-5608118; GO: auxin-activated signaling pathway (GO:0009734)

Inferred computationally, by protein orthology, from the curated rice pathway; names of forms and residue numbers follow that pathway's proteins.

Part of: Hormone signaling, transport, and metabolism; Regulation of seed size

Steps (the source gives no order; links and order are inferred where one step's product is used by another):

1. IAA efflux into nucleus
Equation: PIN/IAA [cytosol] => IAA [nucleoplasm]
Where:
  PIN/IAA = complex of PIN protein, IAA
  PIN protein = any of Homologues of PIN 1 (LOC_OS02G50960), LOC11414798, Homologues of PIN 3a (LOC_OS01G45550)
  Homologues of PIN 1 (LOC_OS02G50960) = any of LOC11427544, LOC11411177
  Homologues of PIN 3a (LOC_OS01G45550) = any of LOC25493014, LOC25482498
  IAA = indole-3-acetic acid
Leads to: step 2

2. TIRI-IAA-AUX/IAA interaction (Auxin binds TIR1 and Aux/IAA)
Equation: IAA + AUX/IAA protein + TIR1/AFB like => TIR1-IAA-AUX/IAA complex
Compartment: nucleoplasm
Where:
  AUX/IAA protein = any of Homologues of IAA/AUX (LOC_Os06g22870), LOC25484206, Homologues of OsIAA11, Homologues of OsIAA17 - Auxin-responsive Aux/IAA gene family member (LOC_OS05G14180), Homologues of OsIAA18 - Auxin-responsive Aux/IAA gene family member (LOC_OS05G44810), Homologues of OsIAA4 - Auxin-responsive Aux/IAA gene family member (LOC_OS01G18360)
  Homologues of IAA/AUX (LOC_Os06g22870) = any of LOC11408105, LOC25497379, LOC11432380
  Homologues of OsIAA11 = any of LOC11420300, LOC25484639
  Homologues of OsIAA17 - Auxin-responsive Aux/IAA gene family member (LOC_OS05G14180) = any of LOC11408105, LOC25497379, LOC11432380
  Homologues of OsIAA18 - Auxin-responsive Aux/IAA gene family member (LOC_OS05G44810) = any of LOC11433445, LOC11418902
  Homologues of OsIAA4 - Auxin-responsive Aux/IAA gene family member (LOC_OS01G18360) = any of LOC11433601, LOC11446720, LOC25484741
  TIR1/AFB like = any of Homologues of AFB like (LOC_Os03g08850), LOC25484780, LOC11429111
  Homologues of AFB like (LOC_Os03g08850) = any of LOC11435177, LOC11433686
  TIR1-IAA-AUX/IAA complex = complex of AUX/IAA protein, TIR1/AFB like, IAA
Leads to: step 3

3. Ubiquitination and degradation of AUX/IAA
Inputs: TIR1-IAA-AUX/IAA complex
Compartment: nucleoplasm

4. ARF inactivation by AUX/IAA
Equation: ARF + AUX/IAA protein => AUX/IAA-ARF complex
Compartment: nucleoplasm
Where:
  ARF = any of LOC11439423, Homologues of ARF (LOC_Os10g33940), Homologues of ARF (LOC_Os06g47150), Homologues of ARF (LOC_Os06g46410), LOC11445778, Homologues of ARF15, Homologues of ARF (LOC_Os04g59430), Homologues of ARF12, LOC25482193, LOC11423560
  Homologues of ARF (LOC_Os10g33940) = any of LOC11417580, LOC25484001, gene43193, LOC25492440, LOC11405395
  Homologues of ARF (LOC_Os06g47150) = any of LOC25484001, LOC11417580, gene43193, gene43192, LOC25492440, LOC11405395
  Homologues of ARF (LOC_Os06g46410) = any of LOC11446854, LOC25501691
  Homologues of ARF15 = any of LOC11437792, LOC25493074
  Homologues of ARF (LOC_Os04g59430) = any of LOC11413246, LOC11431513, LOC11422215, LOC11409684
  Homologues of ARF12 = any of LOC11413758, LOC11432564
  AUX/IAA-ARF complex = complex of ARF, AUX/IAA protein

5. ROP activation
Equation: ROP-GDP (LOC_Os02g58730-GDP) => ROP-GTP (LOC_Os02g58730-GTP)
Compartment: cytosol
Positive regulators: LOC11405306
Where:
  ROP-GDP (LOC_Os02g58730-GDP) = complex of LOC11445417, GDP
  ROP-GTP (LOC_Os02g58730-GTP) = complex of LOC11445417, GTP

6. Clathrin-mediated endocytosis of PIN protein
Equation: PIN [plasma membrane] => PIN protein [endosome]
Where:
  PIN = any of Homologues of PIN 1 (LOC_OS02G50960), LOC11414798, Homologues of PIN 3a (LOC_OS01G45550)

Participating genes (42): LOC11405306, LOC11405395, LOC11408105, LOC11409684, LOC11411177, LOC11413246, LOC11413758, LOC11414798, LOC11417580, LOC11418902, LOC11420300, LOC11422215, LOC11423560, LOC11427544, LOC11429111, LOC11431513, LOC11432380, LOC11432564, LOC11433445, LOC11433601, LOC11433686, LOC11435177, LOC11437792, LOC11439423, LOC11445417, LOC11445778, LOC11446720, LOC11446854, LOC25482193, LOC25482498, LOC25484001, LOC25484206, LOC25484639, LOC25484741, LOC25484780, LOC25492440, LOC25493014, LOC25493074, LOC25497379, LOC25501691, gene43192, gene43193